Selenocysteinyl-tRNA(Sec) biosynthesis in Aureimonas fodinaquatilis

Class: Aminoacyl-tRNA biosynthesis. Proteins placed by automatic annotation (unreviewed entries).

Sub-pathway: L-seryl-tRNA(Sec) from L-serine and tRNA(Sec)
Step 1 of 1: serine--tRNA ligase (EC 6.1.1.11). Genes: serS (FPY71_09385, A0A5B0DYQ5)
  tRNA(Ser) + L-serine + ATP = L-seryl-tRNA(Ser) + AMP + diphosphate + H(+) [RHEA:12292]
  tRNA(Sec) + L-serine + ATP = L-seryl-tRNA(Sec) + AMP + diphosphate + H(+) [RHEA:42580]
